Nitrogen metabolism in Urinacoccus massiliensis FC2
Subsystem of EMBL GEMs Urinacoccus massiliensis FC2, a genome-scale metabolic model of Urinacoccus massiliensis FC2. It holds 3 reactions and 2 genes.
The model file names no subsystems; reactions are grouped by the subsystem or pathway that their identifiers have in BiGG, VMH, KEGG or MetaCyc, so a group may be only a fragment of its pathway.

- 2 H+ + 2 Nitric oxide + 2 Rubredoxin reduced => H2O + Nitrous oxide + 2 Rubredoxin oxidized in the cytosol. Nitric oxide reductase (rubredoxin), encoded by WP_072469404.1 and WP_072470001.1.
- 3 Ubiquinol-8 [cytosol] + 2 H+ [periplasm] + Nitrite [periplasm] => 3 Ubiquinone-8 [cytosol] + 2 H2O [periplasm] + Ammonium [periplasm]. Nitrite Reductase (Ubiquinole-8, periplasm), no gene assigned.
- 3 Menaquinol 8 [cytosol] + 2 H+ [periplasm] + Nitrite [periplasm] => 3 Menaquinone 8 [cytosol] + 2 H2O [periplasm] + Ammonium [periplasm]. Nitrite Reductase (Menaquinole-8, periplasm), no gene assigned.

Genes: WP_072469404.1, WP_072470001.1